Ubiquinone and other terpenoid-quinone biosynthesis - Wenzhouxiangella marina
KEGG pathway wma00130
Organism: Wenzhouxiangella marina (Prokaryotes > Bacteria > other Gammaproteobacteria > Wenzhouxiangella)
Genes are placed on KEGG's reference pathway by orthology. The organism may not use every step.
Only part of this genome's gene assignments is listed here.
Class: Metabolism > Metabolism of cofactors and vitamins

Ubiquinone (UQ), also called coenzyme Q, and plastoquinone (PQ) are electron carriers in oxidative phosphorylation and photosynthesis, respectively. The quinoid nucleus of ubiquinone is derived from the shikimate pathway; 4-hydroxybenzoate is directly formed from chorismate in bacteria, while it can be formed from either chorismate or tyrosine in yeast. The following biosynthesis of terpenoid moiety involves reactions of prenylation, decarboxylation, and three hydroxylations alternating with three methylations. The order of these reactions are somewhat different between bacteria and yeast. Phylloquinone (vitamin K1), menaquinone (vitamin K2), and tocopherol (vitamin E) are fat-soluble vitamins. Phylloquinone is a compound present in all photosynthetic plants serving as a cofactor for photosystem I-mediated electron transport. Menaquinone is an obligatory component of the electron-transfer pathway in bacteria.

Ubiquinone biosynthesis, prokaryotes, chorismate (+ polyprenyl-PP) => ubiquinol (module M00117, partly present):
1) Chorismate <=> 4-Hydroxybenzoate. 4-Hydroxybenzoate + Pyruvate <=> Chorismate (R01302, EC 4.1.3.40). Catalysed by chorismate lyase / 3-hydroxybenzoate synthase: WM2015_3004.
2) 4-Hydroxybenzoate + all-trans-Polyprenyl diphosphate => 4-Hydroxy-3-polyprenylbenzoate. all-trans-Polyprenyl diphosphate + 4-Hydroxybenzoate <=> 4-Hydroxy-3-polyprenylbenzoate + Diphosphate (R05000, EC 2.5.1.39). Catalysed by 4-hydroxybenzoate polyprenyltransferase: WM2015_2820.
3) 4-Hydroxy-3-polyprenylbenzoate => 2-Polyprenylphenol. Reaction R04985.
4) 2-Polyprenylphenol => 2-Polyprenyl-6-hydroxyphenol. Reaction R08768.
5) 2-Polyprenyl-6-hydroxyphenol => 2-Polyprenyl-6-methoxyphenol. 2-Polyprenyl-6-hydroxyphenol + S-Adenosyl-L-methionine <=> 2-Polyprenyl-6-methoxyphenol + S-Adenosyl-L-homocysteine (R08769, EC 2.1.1.222). Catalysed by 2-polyprenyl-6-hydroxyphenyl methylase / 3-demethylubiquinone-9 3-methyltransferase: WM2015_1704.
6) 2-Polyprenyl-6-methoxyphenol => 2-Methoxy-6-all-trans-polyprenyl-1,4-benzoquinol. Reaction R12658.
7) 2-Methoxy-6-all-trans-polyprenyl-1,4-benzoquinol => 5-Methoxy-2-methyl-3-(all-trans-polyprenyl)benzene-1,4-diol. S-Adenosyl-L-methionine + 2-Methoxy-6-all-trans-polyprenyl-1,4-benzoquinol <=> S-Adenosyl-L-homocysteine + 5-Methoxy-2-methyl-3-(all-trans-polyprenyl)benzene-1,4-diol (R09737, EC 2.1.1.201). Catalysed by demethylmenaquinone methyltransferase / 2-methoxy-6-polyprenyl-1,4-benzoquinol methylase: WM2015_2351.
8) 5-Methoxy-2-methyl-3-(all-trans-polyprenyl)benzene-1,4-diol => 3-Demethylubiquinol. 5-Methoxy-2-methyl-3-(all-trans-polyprenyl)benzene-1,4-diol + Reduced acceptor + Oxygen <=> 3-Demethylubiquinol + Acceptor + H2O (R12067, EC 1.14.99.60). Catalysed by 3-demethoxyubiquinol 3-hydroxylase: WM2015_666.
9) 3-Demethylubiquinol => Ubiquinol. S-Adenosyl-L-methionine + 3-Demethylubiquinol <=> S-Adenosyl-L-homocysteine + Ubiquinol (R12657, EC 2.1.1.64). Catalysed by 2-polyprenyl-6-hydroxyphenyl methylase / 3-demethylubiquinone-9 3-methyltransferase: WM2015_1704.

Further reactions:
1,4-Dihydroxy-2-naphthoyl-CoA => 1,4-Dihydroxy-2-naphthoate. 1,4-Dihydroxy-2-naphthoyl-CoA + H2O <=> 1,4-Dihydroxy-2-naphthoate + CoA (R07262, EC 3.1.2.28). Catalysed by 1,4-dihydroxy-2-naphthoyl-CoA hydrolase: WM2015_1689.
1,4-Dihydroxy-2-naphthoate + all-trans-Polyprenyl diphosphate => Demethylmenaquinol. all-trans-Polyprenyl diphosphate + 1,4-Dihydroxy-2-naphthoate <=> Demethylmenaquinol + Diphosphate + CO2 (R10757, EC 2.5.1.74). Catalysed by 1,4-dihydroxy-2-naphthoate polyprenyltransferase: WM2015_2725.
Demethylmenaquinol => Menaquinol. Demethylmenaquinol + S-Adenosyl-L-methionine <=> Menaquinol + S-Adenosyl-L-homocysteine (R09736, EC 2.1.1.163). Catalysed by demethylmenaquinone methyltransferase / 2-methoxy-6-polyprenyl-1,4-benzoquinol methylase: WM2015_2351.
Phylloquinone => Phylloquinol. Phylloquinone + NADH + H+ <=> Phylloquinol + NAD+ (R03816, EC 1.6.5.2). Catalysed by NAD(P)H dehydrogenase (quinone): WM2015_1128, WM2015_421.
Links 2-Polyprenyl-3-methyl-6-methoxy-1,4-benzoquinone and 2-Polyprenyl-3-methyl-5-hydroxy-6-methoxy-1,4-benzoquinone. 2-Polyprenyl-3-methyl-6-methoxy-1,4-benzoquinone + Reduced acceptor + Oxygen <=> 2-Polyprenyl-3-methyl-5-hydroxy-6-methoxy-1,4-benzoquinone + Acceptor + H2O (R08775, EC 1.14.13.-). Catalysed by 3-demethoxyubiquinol 3-hydroxylase: WM2015_666.
Menaquinone => Menaquinol. Menaquinone + H+ + NADH <=> Menaquinol + NAD+ (R02964, EC 1.6.5.2). Catalysed by NAD(P)H dehydrogenase (quinone): WM2015_1128, WM2015_421.
3-(4-Hydroxyphenyl)pyruvate => Homogentisate. 3-(4-Hydroxyphenyl)pyruvate + Oxygen <=> Homogentisate + CO2 (R02521, EC 1.13.11.27). Catalysed by 4-hydroxyphenylpyruvate dioxygenase: WM2015_2330.
2-Polyprenyl-6-methoxy-1,4-benzoquinone + S-Adenosyl-L-methionine <=> 2-Polyprenyl-3-methyl-6-methoxy-1,4-benzoquinone + S-Adenosyl-L-homocysteine (R08774). Catalysed by demethylmenaquinone methyltransferase / 2-methoxy-6-polyprenyl-1,4-benzoquinol methylase: WM2015_2351.
